PpGpp biosynthesis in Serratia odorifera DSM 4582

Class: Purine metabolism. Proteins placed by automatic annotation (unreviewed entries).

Sub-pathway: ppGpp from GDP
Step 1 of 1: guanosine-3',5'-bis(diphosphate) 3'-diphosphatase (EC 3.1.7.2). Genes: spoT (HMPREF0758_1280, D4DZD0)
  guanosine 3',5'-bis(diphosphate) + H2O = GDP + diphosphate + H(+) [RHEA:14253]

Sub-pathway: ppGpp from GTP
Step 2 of 2: guanosine-5'-triphosphate,3'-diphosphate diphosphatase (EC 3.6.1.40). Genes: ppx (HMPREF0758_1505, D4E005)
  guanosine 3'-diphosphate 5'-triphosphate + H2O = guanosine 3',5'-bis(diphosphate) + phosphate + H(+) [RHEA:13073]
